Organism: Thiogranum longum. Proteins placed by automatic annotation (unreviewed entries).

Sub-pathway: GDP-alpha-D-mannose from alpha-D-mannose 1-phosphate (GTP route)
Step 1 of 1: mannose-1-phosphate guanylyltransferase (EC 2.7.7.13). Genes: DFR30_1356 (A0A4R1H8D3)
  alpha-D-mannose 1-phosphate + GTP + H(+) = GDP-alpha-D-mannose + diphosphate [RHEA:15229]

Pathway: GDP-alpha-D-mannose biosynthesis (nucleotide-sugar biosynthesis) in Thiogranum longum.
